# Longevity regulating pathway - Antechinus flavipes (yellow-footed antechinus)
KEGG pathway afz04211
Organism: Antechinus flavipes (yellow-footed antechinus) (Eukaryotes > Animals > Mammals > other Metatheria)
Genes are placed on KEGG's reference pathway by orthology. The organism may not use every step.
Class: Organismal Systems > Aging

Regulation of longevity depends on genetic and environmental factors. Caloric restriction (CR), that is limiting food intake, is recognized in mammals as the best characterized and most reproducible strategy for extending lifespan. Four pathways have been implicated in mediating the CR effect. These are the insulin like growth factor (IGF-1)/insulin signaling pathway, the sirtuin pathway, the adenosine monophosphate (AMP) activated protein kinase (AMPK) pathway and the target of rapamycin (TOR) pathway. The collective response of these pathways to CR is believed to promote cellular fitness and ultimately longevity via activation of autophagy, stress defense mechanisms, and survival pathways while attenuating proinflammatory mediators and cellular growth. Furthermore, there is evidence supporting that life span extension can be achieved with pharmacologic agents that mimic the effects of caloric restriction, such as rapamycin, via mTOR signaling blockade, resveratrol, by activating SIRT1 activity, and metformin, which seems to be a robust stimulator of AMPK activity. As an aging suppressor, Klotho is an important molecule in aging processes and its overexpression results in longevity.

## Interactions and regulation (reference wiring, genes placed by orthology)
- KL inhibits INSR and IRS1/IRS4/IRS2.
- INSR activates IRS1/IRS4/IRS2.
- IRS1/IRS4/IRS2 activates PIK3CA group (PIK3CA, PIK3CB, PIK3CD, PIK3R2, PIK3R1, PIK3R3).
- PIK3CA group activates Phosphatidylinositol-3,4,5-trisphosphate.
- Phosphatidylinositol-3,4,5-trisphosphate activates AKT1/AKT2/AKT3.
- AKT1/AKT2/AKT3 activates ADCY1 group (ADCY1, ADCY2, ADCY3, ADCY4, ADCY5, ADCY6, ADCY7, ADCY8, ADCY9).
- AKT1/AKT2/AKT3 activates MTOR/RPTOR/AKT1S1 by phosphorylation.
- AKT1/AKT2/AKT3 inhibits the complex of TSC2 + TSC1.
- AKT1/AKT2/AKT3 inhibits FOXO1/FOXO3 by phosphorylation.
- ADCY1 group activates 3',5'-Cyclic AMP.
- 3',5'-Cyclic AMP activates PRKACA group (PRKACA, PRKACB, 127543087 [PKA], 127548938 [PKA]).
- PRKACA group inhibits FOXO1/FOXO3 by phosphorylation.
- FOXO1/FOXO3 induces expression of SOD2, CAT and ATG5.
- The complex of TSC2 + TSC1 inhibits RHEB.
- RHEB activates MTOR/RPTOR/AKT1S1.
- MTOR/RPTOR/AKT1S1 activates RPS6KB2/RPS6KB1 by phosphorylation.
- MTOR/RPTOR/AKT1S1 inhibits the complex of ULK1 + RB1CC1 + ATG13 + ATG101 and EIF4EBP1 by phosphorylation.
- EIF4EBP1 inhibits EIF4E/EIF4E1B/EIF4E2.
- INS activates INSR.
- IGF1 activates IGF1R.
- IGF1R activates HRAS group (HRAS, KRAS, NRAS, 127537819 [KRAS], 127537860 [KRAS], 127538037 [KRAS], 127538119 [KRAS], 127538128 [KRAS], 127538787 [KRAS], 127538953 [KRAS], 127539191 [KRAS], 127539349 [KRAS], 127539435 [KRAS], 127539441 [KRAS], 127541495 [KRAS], 127564364 [KRAS], 127564665 [KRAS], 127564858 [KRAS], 127564890 [KRAS], 127564892 [KRAS], 127538788 [NRAS], 127538790 [NRAS], 127538791 [NRAS], 127538792 [NRAS], 127538794 [NRAS], 127541494 [NRAS]).
- HRAS group activates PIK3CA group.
- KL inhibits IGF1R.
- Sirolimus activates MTOR/RPTOR/AKT1S1.
- ADIPOQ activates ADIPOR2/ADIPOR1.
- ADIPOR2/ADIPOR1 activates APPL1.
- APPL1 activates Calcium cation.
- Calcium cation activates CAMKK2.
- CAMKK2 activates PRKAA1 group (PRKAA1, PRKAA2, PRKAB1, PRKAB2, PRKAG1, PRKAG3, PRKAG2) and CAMK4 by phosphorylation.
- PRKAA1 group activates the complex of TSC2 + TSC1 by phosphorylation.
- PRKAA1 group activates NAD+.
- PRKAA1 group inhibits MTOR/RPTOR/AKT1S1.
- PRKAA1 group activates FOXO1/FOXO3.
- NAD+ activates SIRT1.
- SIRT1 activates PPARGC1A and FOXO1/FOXO3.
- SIRT1 inhibits BAX, TP53, NFKB1/RELA and PPARG.
- CAMK4 indirectly induces expression of PPARGC1A.
- Metformin indirectly activates PRKAA1 group.
- Metformin indirectly inhibits MTOR/RPTOR/AKT1S1.
- AMP indirectly activates STK11.
- STK11 activates PRKAA1 group by phosphorylation.
- TP53 induces expression of SESN1/SESN2.
- SESN1/SESN2 activates PRKAA1 group.
- Resveratrol indirectly activates SIRT1.

## Genes
- PIK3CA (127552891): phosphatidylinositol 4,5-bisphosphate 3-kinase catalytic subunit alpha isoform isoform X1 [K00922; EC 2.7.1.153]
- PIK3CB (127554245): phosphatidylinositol 4,5-bisphosphate 3-kinase catalytic subunit beta isoform [K00922; EC 2.7.1.153]
- PIK3CD (127555896): phosphatidylinositol 4,5-bisphosphate 3-kinase catalytic subunit delta isoform [K00922; EC 2.7.1.153]
- BAX (127556582): apoptosis regulator BAX [K02159]
- NFKB1 (127541094): nuclear factor NF-kappa-B p105 subunit isoform X1 [K02580]
- PIK3R2 (127545225): phosphatidylinositol 3-kinase regulatory subunit beta [K02649]
- PIK3R1 (127558297): phosphatidylinositol 3-kinase regulatory subunit alpha isoform X1 [K02649]
- PIK3R3 (127563398): phosphatidylinositol 3-kinase regulatory subunit gamma isoform X1 [K02649]
- HRAS (127540068): GTPase HRas [K02833]
- EIF4E (127541248): eukaryotic translation initiation factor 4E isoform X1 [K03259]
- EIF4E1B (127546920): eukaryotic translation initiation factor 4E type 1B [K03259]
- EIF4E2 (127563347): eukaryotic translation initiation factor 4E type 2 isoform X1 [K03259]
- CAT (127539793): catalase [K03781; EC 1.11.1.6]
- 127543087: cAMP-dependent protein kinase catalytic subunit alpha [K04345; EC 2.7.11.11]
- PRKACA (127544835): cAMP-dependent protein kinase catalytic subunit alpha [K04345; EC 2.7.11.11]
- 127548938: cAMP-dependent protein kinase catalytic subunit alpha-like [K04345; EC 2.7.11.11]
- PRKACB (127563015): cAMP-dependent protein kinase catalytic subunit beta isoform X1 [K04345; EC 2.7.11.11]
- ATF4 (127538329): LOW QUALITY PROTEIN: cyclic AMP-dependent transcription factor ATF-4 [K04374]
- ATF2 (127554549): cyclic AMP-dependent transcription factor ATF-2 [K04450]
- TP53 (127560870): cellular tumor antigen p53 isoform X1 [K04451]
- AKT1 (127549861): RAC-alpha serine/threonine-protein kinase [K04456; EC 2.7.11.1]
- AKT2 (127556193): RAC-beta serine/threonine-protein kinase [K04456; EC 2.7.11.1]
- AKT3 (127559596): RAC-gamma serine/threonine-protein kinase isoform X1 [K04456; EC 2.7.11.1]
- INS (127540738): insulin [K04526]
- INSR (127545340): insulin receptor isoform X1 [K04527; EC 2.7.10.1]
- SOD2 (127562376): superoxide dismutase [Mn], mitochondrial isoform X1 [K04564; EC 1.15.1.1]
- RPS6KB2 (127541288): ribosomal protein S6 kinase beta-2 isoform X1 [K04688; EC 2.7.11.1]
- RPS6KB1 (127559954): ribosomal protein S6 kinase beta-1 isoform X1 [K04688; EC 2.7.11.1]
- RELA (127540746): transcription factor p65 isoform X1 [K04735]
- IGF1R (127551347): insulin-like growth factor 1 receptor [K05087; EC 2.7.10.1]
- IGF1 (127537871): insulin-like growth factor I isoform X1 [K05459]
- CAMK4 (127560098): calcium/calmodulin-dependent protein kinase type IV [K05869; EC 2.7.11.17]
- CREB1 (127553178): cyclic AMP-responsive element-binding protein 1 isoform X1 [K05870]
- IRS4 (127542628): insulin receptor substrate 2 [K07187]
- IRS2 (127553464): insulin receptor substrate 2 [K07187]
- PRKAA1 (127556825): 5'-AMP-activated protein kinase catalytic subunit alpha-1 [K07198; EC 2.7.11.31]
- PRKAA2 (127563258): 5'-AMP-activated protein kinase catalytic subunit alpha-2 [K07198; EC 2.7.11.31]
- PRKAB1 (127545541): 5'-AMP-activated protein kinase, regulatory beta subunit [K07199]
- PRKAB2 (127559188): 5'-AMP-activated protein kinase, regulatory beta subunit [K07199]
- PRKAG1 (127538054): 5'-AMP-activated protein kinase, regulatory gamma subunit [K07200]
- PRKAG3 (127553096): 5'-AMP-activated protein kinase, regulatory gamma subunit [K07200]
- PRKAG2 (127564149): 5'-AMP-activated protein kinase, regulatory gamma subunit [K07200]
- FOXO1 (127555224): forkhead box protein O1 [K07201]
- PPARGC1A (127539643): alpha peroxisome proliferator-activated receptor gamma coactivator 1-alpha [K07202]
- MTOR (127555875): serine/threonine-protein kinase mTOR [K07203; EC 2.7.11.1]
- RPTOR (127560656): regulatory-associated protein of mTOR isoform X1 [K07204]
- EIF4EBP1 (127548228): eukaryotic translation initiation factor 4E-binding protein 1 [K07205]
- TSC1 (127550929): hamartin isoform X1 [K07206]
- TSC2 (127543419): tuberin isoform X1 [K07207]
- RHEB (127539348): GTP-binding protein Rheb [K07208]
- ADIPOQ (127558613): adiponectin [K07296]
- ADIPOR2 (127538949): adiponectin receptor protein 2 [K07297]
- ADIPOR1 (127562707): adiponectin receptor protein 1 [K07297]
- STK11 (127545102): serine/threonine-protein kinase STK11 isoform X1 [K07298; EC 2.7.11.1]
- CAMKK2 (127545450): calcium/calmodulin-dependent protein kinase kinase 2 isoform X1 [K07359; EC 2.7.11.17]
- 127537819: GTPase NRas-like [K07827]
- 127537860: GTPase NRas-like [K07827]
- 127538037: ras-like protein [K07827]
- 127538119: ras-like protein [K07827]
- 127538128: LOW QUALITY PROTEIN: ras-like protein [K07827]
- 127538787: ras-like protein [K07827]
- 127538953: ras-like protein [K07827]
- 127539191: ras-like protein [K07827]
- 127539349: GTPase NRas-like [K07827]
- 127539435: ras-like protein [K07827]
- 127539441: ras protein let-60-like [K07827]
- 127541495: ras-like protein [K07827]
- 127564364: ras-like protein [K07827]
- 127564665: ras-like protein [K07827]
- KRAS (127564806): GTPase KRas isoform X1 [K07827]
- 127564858: GTPase KRas-like [K07827]
- 127564890: ras-like protein [K07827]
- 127564892: GTPase NRas-like [K07827]
- 127538788: GTPase NRas-like [K07828]
- 127538790: GTPase NRas-like [K07828]
- 127538791: GTPase NRas-like [K07828]
- 127538792: GTPase NRas-like [K07828]
- 127538794: GTPase NRas-like [K07828]
- 127541494: ras-like protein [K07828]
- NRAS (127559280): GTPase NRas [K07828]
- ADCY1 (127544134): adenylate cyclase 1 [K08041; EC 4.6.1.1]
- ADCY2 (127543614): adenylate cyclase 2 [K08042; EC 4.6.1.1]
- ADCY3 (127548786): adenylate cyclase 3 [K08043; EC 4.6.1.1]
- ADCY4 (127551100): adenylate cyclase 4 [K08044; EC 4.6.1.1]
- ADCY5 (127554148): adenylate cyclase 5 [K08045; EC 4.6.1.1]
- ADCY6 (127564773): adenylate cyclase 6 [K08046; EC 4.6.1.1]
- ADCY7 (127550695): adenylate cyclase 7 [K08047; EC 4.6.1.1]
- ADCY8 (127544457): adenylate cyclase 8 [K08048; EC 4.6.1.1]
- ADCY9 (127542142): adenylate cyclase 9 [K08049; EC 4.6.1.1]
- ATG13 (127539800): autophagy-related protein 13 isoform X1 [K08331]
- ATG5 (127562048): autophagy protein 5 isoform X1 [K08339]
- PPARG (127552073): peroxisome proliferator-activated receptor gamma isoform X1 [K08530]
- APPL1 (127550478): DCC-interacting protein 13-alpha [K08733]
- CREB5 (127539046): cyclic AMP-responsive element-binding protein 5 isoform X1 [K09047]
- CREB3L2 (127538146): cyclic AMP-responsive element-binding protein 3-like protein 2 [K09048]
- CREB3L1 (127539809): cyclic AMP-responsive element-binding protein 3-like protein 1 [K09048]
- CREB3 (127540403): cyclic AMP-responsive element-binding protein 3 [K09048]
- CREB3L3 (127544947): cyclic AMP-responsive element-binding protein 3-like protein 3 isoform X1 [K09048]
- CREB3L4 (127559872): cyclic AMP-responsive element-binding protein 3-like protein 4 [K09048]
- ATF6B (127561098): cyclic AMP-dependent transcription factor ATF-6 beta isoform X1 [K09049]
- FOXO3 (127562063): forkhead box protein O3 [K09408]
- SESN1 (127562068): sestrin-1 isoform X1 [K10141]
- SIRT1 (127552112): NAD-dependent protein deacetylase sirtuin-1 [K11411; EC 2.3.1.286]
- KL (127554681): klotho [K14756; EC 3.2.1.31]
- IRS1 (127553038): insulin receptor substrate 1 [K16172]
- AKT1S1 (127556600): proline-rich AKT1 substrate 1 isoform X1 [K16184]
- RB1CC1 (127543874): RB1-inducible coiled-coil protein 1 isoform X1 [K17589]
- ATG101 (127564072): autophagy-related protein 101 isoform X1 [K19730]
- SESN2 (127555605): sestrin-2 isoform X1 [K20394]
- ULK1 (127545363): serine/threonine-protein kinase ULK1 isoform X1 [K21357; EC 2.7.11.1]
